Organism: Sulfurivermis fontis JG42, genome GCF_004001245.1 (Gammaproteobacteria); 21 of 21 orthologous groups of one pathway present.

- RpsA, Ribosomal protein S1 (COG0539): EP379_RS06780 (WP_127477084.1, 558 aa)
- RpsB, Ribosomal protein S2 (COG0052): EP379_RS08125 (WP_127477327.1, 244 aa)
- RpsC, Ribosomal protein S3 (COG0092): EP379_RS03395 (WP_127475856.1, 224 aa)
- RpsD, Ribosomal protein S4 or related protein (COG0522): EP379_RS03485 (WP_127475893.1, 208 aa)
- RpsE, Ribosomal protein S5 (COG0098): EP379_RS03450 (WP_127475879.1, 168 aa)
- RpsF, Ribosomal protein S6 (COG0360): EP379_RS04330 (WP_127476219.1, 134 aa)
- RpsG, Ribosomal protein S7 (COG0049): EP379_RS03345 (WP_127475838.1, 156 aa)
- RpsH, Ribosomal protein S8 (COG0096): EP379_RS03435 (WP_127475873.1, 131 aa)
- RpsI, Ribosomal protein S9 (COG0103): EP379_RS02205 (WP_127475363.1, 131 aa)
- RpsJ, Ribosomal protein S10 (COG0051): EP379_RS03360 (WP_127475842.1, 103 aa)
- RpsK, Ribosomal protein S11 (COG0100): EP379_RS03480 (WP_127475891.1, 131 aa)
- RpsL, Ribosomal protein S12 (COG0048): EP379_RS03340 (WP_127475836.1, 124 aa)
- RpsM, Ribosomal protein S13 (COG0099): EP379_RS03475 (WP_127475889.1, 118 aa)
- RpsN, Ribosomal protein S14 (COG0199): EP379_RS03430 (WP_127475871.1, 101 aa)
- RpsO, Ribosomal protein S15P/S13E (COG0184): EP379_RS06015 (WP_127476839.1, 89 aa)
- RpsP, Ribosomal protein S16 (COG0228): EP379_RS04405 (WP_127476250.1, 79 aa)
- RpsQ, Ribosomal protein S17 (COG0186): EP379_RS03410 (WP_127475863.1, 86 aa)
- RpsR, Ribosomal protein S18 (COG0238): EP379_RS04335 (WP_127476222.1, 75 aa)
- RpsS, Ribosomal protein S19 (COG0185): EP379_RS03385 (WP_127475852.1, 91 aa)
- RpsT, Ribosomal protein S20 (COG0268): EP379_RS03550 (WP_127475914.1, 86 aa)
- RpsU, Ribosomal protein S21 (COG0828): EP379_RS13880 (WP_127478371.1, 71 aa)

Pathway or system: Ribosome 30S subunit.
